Organism: Glycine max
Source: MapMan bin assignment (MapMan store resource 533)

Genes assigned to this bin (1):
- LOC100791183 (pentatricopeptide repeat-containing protein At1g59720, chloroplastic/mitochondrial)

MapMan bin: RNA processing > organelle machinery > RNA modification > C-to-U RNA editing > PPR-type RNA editing factor activities > RNA editing factor (CRR28)
Identifier: 16.6.2.2.4.46
Parent bin: RNA processing > organelle machinery > RNA modification > C-to-U RNA editing > PPR-type RNA editing factor activities
